L-lysine biosynthesis via DAP pathway in Rhodomicrobium vannielii ATCC 17100

Class: Amino-acid biosynthesis. Proteins placed by automatic annotation (unreviewed entries).

Sub-pathway: (S)-tetrahydrodipicolinate from L-aspartate
Step 1 of 4: aspartate kinase (EC 2.7.2.4). Genes: Rvan_2733 (E3I818)
  L-aspartate + ATP = 4-phospho-L-aspartate + ADP [RHEA:23776]
Step 2 of 4: aspartate-semialdehyde dehydrogenase (EC 1.2.1.11). Genes: asd (Rvan_3485, E3I416)
  L-aspartate 4-semialdehyde + phosphate + NADP(+) = 4-phospho-L-aspartate + NADPH + H(+) [RHEA:24284]
Step 3 of 4: 4-hydroxy-tetrahydrodipicolinate synthase (EC 4.3.3.7). Genes: dapA (Rvan_2645, E3I7D8)
  L-aspartate 4-semialdehyde + pyruvate = (2S,4S)-4-hydroxy-2,3,4,5-tetrahydrodipicolinate + H2O + H(+) [RHEA:34171]
Step 4 of 4: 4-hydroxy-tetrahydrodipicolinate reductase (EC 1.17.1.8). Genes: dapB (Rvan_0675, E3I000)
  (S)-2,3,4,5-tetrahydrodipicolinate + NAD(+) + H2O = (2S,4S)-4-hydroxy-2,3,4,5-tetrahydrodipicolinate + NADH + H(+) [RHEA:35323]
  (S)-2,3,4,5-tetrahydrodipicolinate + NADP(+) + H2O = (2S,4S)-4-hydroxy-2,3,4,5-tetrahydrodipicolinate + NADPH + H(+) [RHEA:35331]

Sub-pathway: LL-2,6-diaminopimelate from (S)-tetrahydrodipicolinate (succinylase route)
Step 1 of 3: 2,3,4,5-tetrahydropyridine-2,6-dicarboxylate N-succinyltransferase (EC 2.3.1.117). Genes: dapD (Rvan_3118, E3I0Z7)
  (S)-2,3,4,5-tetrahydrodipicolinate + succinyl-CoA + H2O = (S)-2-succinylamino-6-oxoheptanedioate + CoA [RHEA:17325]
Step 3 of 3: succinyl-diaminopimelate desuccinylase (EC 3.5.1.18). Genes: dapE (Rvan_3121, E3I100)
  N-succinyl-(2S,6S)-2,6-diaminopimelate + H2O = (2S,6S)-2,6-diaminopimelate + succinate [RHEA:22608]

Sub-pathway: DL-2,6-diaminopimelate from LL-2,6-diaminopimelate
Step 1 of 1: diaminopimelate epimerase (EC 5.1.1.7). Genes: dapF (Rvan_2252, E3I3B5)
  (2S,6S)-2,6-diaminopimelate = meso-2,6-diaminopimelate [RHEA:15393]

Sub-pathway: L-lysine from DL-2,6-diaminopimelate
Step 1 of 1: diaminopimelate decarboxylase (EC 4.1.1.20). Genes: lysA (Rvan_2407, E3I4P9)
  meso-2,6-diaminopimelate + H(+) = L-lysine + CO2 [RHEA:15101]
